Organism: Zea mays
Source: MapMan bin assignment (MapMan store resource 537)

Genes assigned to this bin (1):
- atpH (ATP synthase CF0 C subunit)

MapMan bin: Photosynthesis > photophosphorylation > ATP synthase complex > membrane CF0 subcomplex > subunit c
Identifier: 1.1.9.1.4
Parent bin: Photosynthesis > photophosphorylation > ATP synthase complex > membrane CF0 subcomplex
